# O-Antigen nucleotide sugar biosynthesis - Candidatus Nitrosopumilus koreensis
KEGG pathway nkr00541
Organism: Candidatus Nitrosopumilus koreensis (Prokaryotes > Archaea > Nitrososphaerota > Nitrosopumilus)
The steps and any description are KEGG's general ones. This genome's genes are matched to them by orthology.
Class: Metabolism > Glycan biosynthesis and metabolism

GDP-DDmanHep biosynthesis, sedoheptulose-7P => GDP-DDmanHep (module M01028, partly present)
(1) Sedoheptulose 7-phosphate <=> D-glycero-alpha-D-manno-Heptose 7-phosphate (R09769, EC 5.3.1.28). Catalysed by D-sedoheptulose 7-phosphate isomerase: NKOR_00440.
(2) D-glycero-alpha-D-manno-Heptose 7-phosphate => D-glycero-alpha-D-manno-Heptose 1,7-bisphosphate. D-glycero-alpha-D-manno-Heptose 7-phosphate + ATP <=> D-glycero-alpha-D-manno-Heptose 1,7-bisphosphate + ADP (R09770, EC 2.7.1.168). Catalysed by D-glycero-alpha-D-manno-heptose-7-phosphate kinase: NKOR_00435.
(3) D-glycero-alpha-D-manno-Heptose 1,7-bisphosphate => D-glycero-alpha-D-manno-Heptose 1-phosphate. D-glycero-alpha-D-manno-Heptose 1,7-bisphosphate + H2O <=> D-glycero-alpha-D-manno-Heptose 1-phosphate + Orthophosphate (R09771, EC 3.1.3.83). Catalysed by D-glycero-D-manno-heptose 1,7-bisphosphate phosphatase: NKOR_00445.
(4) D-glycero-alpha-D-manno-Heptose 1-phosphate => GDP-D-glycero-alpha-D-manno-heptose. Reaction R09772. No gene is listed for this step.

Further reactions
- UDP-N-acetyl-alpha-D-glucosamine => UDP-2-acetamido-2,6-dideoxy-beta-L-arabino-hexos-4-ulose. UDP-N-acetyl-alpha-D-glucosamine <=> UDP-2-acetamido-2,6-dideoxy-beta-L-arabino-hexos-4-ulose + H2O (R09697, EC 4.2.1.115). Catalysed by UDP-N-acetylglucosamine 4,6-dehydratase: NKOR_00475.
- CMP-N-acetylneuraminate => CMP-N-glycoloylneuraminate. CMP-N-acetylneuraminate + 2 Ferrocytochrome b5 + Oxygen + 2 H+ <=> CMP-N-glycoloylneuraminate + 2 Ferricytochrome b5 + H2O (R01115, EC 1.14.18.2). Catalysed by CMP-N-acetylneuraminate monooxygenase: NKOR_00480.
- Sedoheptulose 7-phosphate <=> D-glycero-beta-D-manno-Heptose 7-phosphate (R05645, EC 5.3.1.28). Catalysed by D-sedoheptulose 7-phosphate isomerase: NKOR_00440.
- D-glycero-beta-D-manno-Heptose 1,7-bisphosphate => D-glycero-beta-D-manno-Heptose 1-phosphate. D-glycero-beta-D-manno-Heptose 1,7-bisphosphate + H2O <=> D-glycero-beta-D-manno-Heptose 1-phosphate + Orthophosphate (R05647, EC 3.1.3.82). Catalysed by D-glycero-D-manno-heptose 1,7-bisphosphate phosphatase: NKOR_00445.
- D-Glucose 1-phosphate <=> CDP-glucose. CTP + D-Glucose 1-phosphate <=> Diphosphate + CDP-glucose (R00956, EC 2.7.7.33). Catalysed by glucose-1-phosphate cytidylyltransferase: NKOR_00465.
- dTDP-4-oxo-6-deoxy-D-glucose <=> dTDP-4-dehydro-beta-L-rhamnose (R06514, EC 5.1.3.13). Catalysed by dTDP-4-dehydrorhamnose 3,5-epimerase: NKOR_00455.
- dTDP-4-dehydro-beta-L-rhamnose => dTDP-L-rhamnose. dTDP-L-rhamnose + NADP+ <=> dTDP-4-dehydro-beta-L-rhamnose + NADPH + H+ (R02777, EC 1.1.1.133). Catalysed by dTDP-4-dehydrorhamnose reductase: NKOR_00430.
- GDP-4-dehydro-6-deoxy-D-mannose => GDP-L-fucose. GDP-L-fucose + NADP+ <=> GDP-4-dehydro-6-deoxy-D-mannose + NADPH + H+ (R05692, EC 1.1.1.271). Catalysed by GDP-L-fucose synthase: NKOR_00410.
- D-Mannose 1-phosphate <=> GDP-mannose. GTP + D-Mannose 1-phosphate <=> Diphosphate + GDP-mannose (R00885, EC 2.7.7.13). Catalysed by mannose-1-phosphate guanylyltransferase: NKOR_02110, NKOR_02795.
- Ferrocytochrome b5 + N-Acetylneuraminate => Ferricytochrome b5 + N-Glycoloyl-neuraminate. N-Acetylneuraminate + 2 Ferrocytochrome b5 + Oxygen + 2 H+ <=> N-Glycoloyl-neuraminate + 2 Ferricytochrome b5 + H2O (R01803, EC 1.14.18.2). Catalysed by CMP-N-acetylneuraminate monooxygenase: NKOR_00480.
